# Glutathione metabolism - Burkholderia dolosa
KEGG pathway bdl00480
Organism: Burkholderia dolosa (Prokaryotes > Bacteria > Betaproteobacteria > Burkholderia)
The steps and any description are KEGG's general ones. This genome's genes are matched to them by orthology.
Class: Metabolism > Metabolism of other amino acids

Glutathione biosynthesis, glutamate => glutathione (module M00118, complete in this genome)
1) L-Glutamate => gamma-L-Glutamyl-L-cysteine. ATP + L-Glutamate + L-Cysteine <=> ADP + Orthophosphate + gamma-L-Glutamyl-L-cysteine (R00894, EC 6.3.2.2). Catalysed by glutamate---cysteine ligase: gshA (AK34_239), gshA (AK34_3093); glutamate---cysteine ligase / carboxylate-amine ligase: AK34_3017.
2) gamma-L-Glutamyl-L-cysteine => Glutathione. ATP + gamma-L-Glutamyl-L-cysteine + Glycine <=> ADP + Orthophosphate + Glutathione (R00497, EC 6.3.2.3). Catalysed by glutathione synthase: gshB (AK34_240).

Further reactions
5-Oxoproline => L-Glutamate. ATP + 5-Oxoproline + 2 H2O <=> ADP + Orthophosphate + L-Glutamate (R00251, EC 3.5.2.9). Catalysed by 5-oxoprolinase (ATP-hydrolysing): AK34_4836; 5-oxoprolinase (ATP-hydrolysing) subunit A: AK34_72; 5-oxoprolinase (ATP-hydrolysing) subunit B: AK34_74; 5-oxoprolinase (ATP-hydrolysing) subunit C: AK34_73.
NADPH + Glutathione disulfide => NADP+ + Glutathione. 2 Glutathione + NADP+ <=> Glutathione disulfide + NADPH + H+ (R00115, EC 1.8.1.7). Catalysed by glutathione reductase (NADPH): gor (AK34_104).
Glutathione => Glutathione disulfide. Hydrogen peroxide + 2 Glutathione <=> Glutathione disulfide + 2 H2O (R00274, EC 1.11.1.9). Catalysed by glutathione peroxidase: AK34_1072.
Glutathione => Cys-Gly + L-Glutamate. Glutathione + H2O <=> Cys-Gly + L-Glutamate (R00494, EC 3.4.19.13). Catalysed by gamma-glutamyltranspeptidase / glutathione hydrolase: ggt (AK34_225), AK34_415, ggt (AK34_4181), AK34_5331.
Cys-Gly => Glycine + L-Cysteine. Cys-Gly + H2O <=> L-Cysteine + Glycine (R00899, EC 3.4.11.1, 3.4.11.2). Catalysed by leucyl aminopeptidase: AK34_613; aminopeptidase N: pepN (AK34_2160), AK34_2651.
Glutathione + L-Amino acid => (5-L-Glutamyl)-L-amino acid + Cys-Gly. Glutathione + L-Amino acid <=> Cys-Gly + (5-L-Glutamyl)-L-amino acid (R01262, EC 2.3.2.2). Catalysed by gamma-glutamyltranspeptidase / glutathione hydrolase: ggt, AK34_415, AK34_5331.
RX + Glutathione => R-S-Glutathione. RX + Glutathione <=> Halide + R-S-Glutathione (R03522, EC 2.5.1.18). Catalysed by glutathione S-transferase: AK34_158, AK34_3222, AK34_3234, AK34_4478, AK34_4572, AK34_4776, AK34_4820, AK34_5301, AK34_79, AK34_884.
R-S-Glutathione => R-S-Cysteinylglycine + L-Glutamate. R-S-Glutathione + H2O <=> R-S-Cysteinylglycine + L-Glutamate (R03916, EC 2.3.2.2). Catalysed by gamma-glutamyltranspeptidase / glutathione hydrolase: ggt, AK34_415, AK34_5331.
R-S-Cysteinylglycine => S-Substituted L-cysteine + Glycine. R-S-Cysteinylglycine + H2O <=> S-Substituted L-cysteine + Glycine (R04951, EC 3.4.11.1, 3.4.11.2). Catalysed by leucyl aminopeptidase: AK34_613; aminopeptidase N: pepN, AK34_2651.
Glutathione <=> Cys-Gly + 5-Oxoproline (R11861, EC 4.3.2.7). Catalysed by glutathione-specific gamma-glutamylcyclotransferase: AK34_393.
Glutathione => Glutathione disulfide. 2 Glutathione + ROOH <=> Glutathione disulfide + H2O + ROH (R12578, EC 1.11.1.27). Catalysed by glutaredoxin/glutathione-dependent peroxiredoxin: AK34_2577.
NADP+ => NADPH. Isocitrate + NADP+ <=> 2-Oxoglutarate + CO2 + NADPH + H+ (R00267, EC 1.1.1.42). Catalysed by isocitrate dehydrogenase: icd (AK34_557), AK34_558.
NADP+ => NADPH. 6-Phospho-D-gluconate + NADP+ <=> D-Ribulose 5-phosphate + CO2 + NADPH + H+ (R01528, EC 1.1.1.44). Catalysed by 6-phosphogluconate dehydrogenase: gnd (AK34_4512).
NADP+ => NADPH. beta-D-Glucose 6-phosphate + NADP+ <=> D-Glucono-1,5-lactone 6-phosphate + NADPH + H+ (R02736, EC 1.1.1.363, 1.1.1.49). Catalysed by glucose-6-phosphate 1-dehydrogenase: zwf (AK34_2214), zwf (AK34_3267).
Putrescine => Spermidine. S-Adenosylmethioninamine + Putrescine <=> 5'-Methylthioadenosine + Spermidine (R01920, EC 2.5.1.16). Catalysed by spermidine synthase: AK34_2509, AK34_5683.
Cadaverine => Aminopropylcadaverine. S-Adenosylmethioninamine + Cadaverine <=> 5'-Methylthioadenosine + Aminopropylcadaverine (R08359, EC 2.5.1.16). Catalysed by spermidine synthase: AK34_2509, AK34_5683.

Modules complete in this genome
Glutathione biosynthesis, glutamate => glutathione (M00118)
